Organism: Algoriphagus chordae. Proteins placed by automatic annotation (unreviewed entries).

Sub-pathway: L-serine from 3-phospho-D-glycerate
Step 1 of 3: phosphoglycerate dehydrogenase (EC 1.1.1.95); 2-oxoglutarate reductase (EC 1.1.1.399). Genes: LV85_01219 (A0A2W7R3Z7)
  (2R)-3-phosphoglycerate + NAD(+) = 3-phosphooxypyruvate + NADH + H(+) [RHEA:12641]
  (R)-2-hydroxyglutarate + NAD(+) = 2-oxoglutarate + NADH + H(+) [RHEA:49612]
Step 2 of 3: phosphoserine transaminase (EC 2.6.1.52). Genes: LV85_01672 (A0A2W7QY98)
  O-phospho-L-serine + 2-oxoglutarate = 3-phosphooxypyruvate + L-glutamate [RHEA:14329]
  4-(phosphooxy)-L-threonine + 2-oxoglutarate = (R)-3-hydroxy-2-oxo-4-phosphooxybutanoate + L-glutamate [RHEA:16573]

Pathway: L-serine biosynthesis (amino-acid biosynthesis) in Algoriphagus chordae.
